Pathway: Other glycan degradation - Monoglobus pectinilyticus
KEGG pathway mpec00511
Organism: Monoglobus pectinilyticus (Prokaryotes > Bacteria > Clostridia > Monoglobus)
The steps and any description are KEGG's general ones. This genome's genes are matched to them by orthology.
Only part of this genome's gene assignments is listed here.
Class: Metabolism > Glycan biosynthesis and metabolism

Genes
- B9O19_00989: alpha-L-fucosidase family 95 [K15923; EC 3.2.1.51]
